Organism: Streptomyces griseus sub griseus NBRC 13350, genome GCF_000010605.1 (Actinomycetota); 1 of 9 orthologous groups of one pathway present.

- LpxP, Palmitoleoyl-ACP: Kdo2-lipid-IV acyltransferase (COG1560; EC 2.3.1.242): SGR_RS30015 (WP_012381668.1, 307 aa)
  (9Z)-hexadecenoyl-[ACP] + alpha-Kdo-(2->4)-alpha-Kdo-(2->6)-lipid IVA (E. coli) = (9Z)-hexadecenoyl-(Kdo)2-lipid IVA (E. coli) + holo-[ACP]
Not found in this genome: LpxA (COG1043), LpxC (COG0774), LpxD (COG1044), LpxB (COG0763), LpxK (COG1663), KdsA (COG2877), KdsB (COG1212), KdtA (COG1519)

Pathway or system: Lipid A biosynthesis.
